Organism: Boechera stricta
Source: PlantRegMap
Method: promoter scan with the factor's binding motif, no further support

Genes with the motif in their promoter (1098):
Bostr.26833s0766, Bostr.15774s0254, Bostr.14419s0078, Bostr.0568s0453, Bostr.26833s0943, Bostr.7867s0548, Bostr.23794s0116, Bostr.26833s0287, Bostr.26675s0245, Bostr.3288s0032, Bostr.10040s0318, Bostr.26833s0444, Bostr.26833s0139, Bostr.15774s0142, Bostr.13129s0117, Bostr.13671s0342, Bostr.7128s0496, Bostr.6864s0191, Bostr.26527s0386, Bostr.13175s0090, Bostr.15774s0223, Bostr.26675s0069, Bostr.7867s1259, Bostr.25219s0490, Bostr.28625s0173,
Bostr.2983s0101, Bostr.13175s0031, Bostr.0556s0610, Bostr.17584s0005, Bostr.18473s0194, Bostr.19424s0471, Bostr.5325s0113, Bostr.2570s0220, Bostr.7867s0701, Bostr.20903s0074, Bostr.26326s0175, Bostr.26527s0319, Bostr.30275s0231, Bostr.7867s1193, Bostr.13129s0179, Bostr.7867s0366, Bostr.5022s0106, Bostr.12302s0154, Bostr.26833s0512, Bostr.26675s0401, Bostr.27895s0109, Bostr.19424s0043, Bostr.20129s0461, Bostr.6251s0099, Bostr.22252s0322,
Bostr.10273s0159, Bostr.7867s0633, Bostr.23794s0127, Bostr.8819s0060, Bostr.0568s0060, Bostr.30222s0001, Bostr.18351s0233, Bostr.29981s0002, Bostr.10058s0021, Bostr.26675s0084, Bostr.15697s0450, Bostr.22687s0001, Bostr.10199s0036, Bostr.23794s0380, Bostr.29223s0034, Bostr.3148s0216, Bostr.25542s0084, Bostr.7867s0444, Bostr.13671s0302, Bostr.6371s0001, Bostr.7867s1215, Bostr.2902s0257, Bostr.10273s0313, Bostr.1234s0001, Bostr.26326s0125,
Bostr.7305s0038, Bostr.0597s0194, Bostr.9600s0008, Bostr.22598s0003, Bostr.5325s0043, Bostr.18351s0272, Bostr.0568s0548, Bostr.13129s0157, Bostr.7903s0101, Bostr.15774s0205, Bostr.1040s0032, Bostr.26689s0001, Bostr.3148s0201, Bostr.7128s0114, Bostr.17016s0011, Bostr.19424s0921, Bostr.13129s0241, Bostr.26527s0222, Bostr.10273s0224, Bostr.7128s0113, Bostr.28243s0044, Bostr.22157s0106, Bostr.25375s0018, Bostr.28625s0128, Bostr.2128s0040,
Bostr.22000s0001, Bostr.10273s0253, Bostr.7867s0380, Bostr.18473s0380, Bostr.11793s0066, Bostr.15697s0113, Bostr.10273s0060, Bostr.13158s0097, Bostr.25993s0230, Bostr.7128s0467, Bostr.29223s0031, Bostr.2570s0188, Bostr.6864s0080, Bostr.22252s0242, Bostr.29246s0047, Bostr.0556s0683, Bostr.28625s0124, Bostr.20505s0141, Bostr.13129s0372, Bostr.30057s0083, Bostr.10689s0023, Bostr.25494s0026, Bostr.19424s0116, Bostr.27991s0035, Bostr.26833s0377,
Bostr.30275s0461, Bostr.13671s0316, Bostr.0597s0070, Bostr.24513s0056, Bostr.25993s0029, Bostr.13671s0328, Bostr.12302s0070, Bostr.7867s0336, Bostr.6251s0118, Bostr.7867s0593, Bostr.12659s0191, Bostr.12659s0009, Bostr.15697s0098, Bostr.6864s0241, Bostr.15697s0437, Bostr.24513s0083, Bostr.25453s0001, Bostr.7867s1172, Bostr.29827s0169, Bostr.18351s0262, Bostr.13158s0287, Bostr.25542s0026, Bostr.5224s0023, Bostr.26833s0371, Bostr.25993s0461,
Bostr.12302s0054, Bostr.7867s0814, Bostr.2128s0023, Bostr.5022s0053, Bostr.20129s0169, Bostr.24564s0001, Bostr.13671s0003, Bostr.7867s0550, Bostr.13129s0490, Bostr.25463s0301, Bostr.19424s0684, Bostr.20129s0495, Bostr.3751s0031, Bostr.2902s0118, Bostr.27895s0038, Bostr.16335s0070, Bostr.19424s0828, Bostr.1460s0013, Bostr.0568s0573, Bostr.20129s0164, Bostr.26959s0370, Bostr.1460s0040, Bostr.27991s0111, Bostr.0556s0184, Bostr.23794s0224,
Bostr.27895s0080, Bostr.25463s0359, Bostr.0568s0359, Bostr.26833s0897, Bostr.18473s0217, Bostr.2983s0058, Bostr.27895s0033, Bostr.7867s0895, Bostr.29246s0018, Bostr.0556s0207, Bostr.18351s0437, Bostr.12302s0152, Bostr.23794s0644, Bostr.21132s0009, Bostr.18473s0266, Bostr.26959s0317, Bostr.25542s0071, Bostr.28625s0256, Bostr.6864s0147, Bostr.6758s0046, Bostr.7200s0110, Bostr.13083s0016, Bostr.30057s0021, Bostr.13129s0402, Bostr.3279s0037,
Bostr.26527s0239, Bostr.28243s0005, Bostr.12659s0028, Bostr.3359s0041, Bostr.10040s0238, Bostr.20129s0036, Bostr.25219s0142, Bostr.26959s0064, Bostr.7128s0476, Bostr.7128s0514, Bostr.8111s0005, Bostr.23794s0278, Bostr.1460s0010, Bostr.7867s0129, Bostr.0556s0206, Bostr.28625s0160, Bostr.13671s0343, Bostr.7128s0365, Bostr.7128s0076, Bostr.7128s0160, Bostr.25463s0053, Bostr.2983s0213, Bostr.5325s0104, Bostr.25219s0343, Bostr.30057s0025,
Bostr.13129s0177, Bostr.13129s0368, Bostr.5022s0113, Bostr.7200s0030, Bostr.20903s0010, Bostr.29257s0001, Bostr.2128s0171, Bostr.18473s0170, Bostr.7128s0388, Bostr.12659s0072, Bostr.7867s0941, Bostr.3127s0002, Bostr.22252s0123, Bostr.7200s0149, Bostr.7867s0152, Bostr.3148s0274, Bostr.7867s1633, Bostr.26959s0128, Bostr.26959s0238, Bostr.2021s0003, Bostr.26959s0413, Bostr.29827s0295, Bostr.25463s0085, Bostr.2902s0200, Bostr.20903s0071,
Bostr.13671s0053, Bostr.0124s0067, Bostr.3640s0118, Bostr.1774s0027, Bostr.7128s0003, Bostr.29827s0084, Bostr.7903s0089, Bostr.6300s0001, Bostr.23794s0145, Bostr.16335s0052, Bostr.0556s0456, Bostr.2570s0156, Bostr.29223s0005, Bostr.7867s1593, Bostr.17775s0032, Bostr.29044s0090, Bostr.10273s0206, Bostr.18473s0075, Bostr.13129s0371, Bostr.29344s0006, Bostr.26527s0453, Bostr.26326s0139, Bostr.7305s0073, Bostr.23794s0621, Bostr.18351s0308,
Bostr.0556s0740, Bostr.25219s0245, Bostr.29223s0030, Bostr.26675s0379, Bostr.9345s0063, Bostr.30275s0127, Bostr.26833s0680, Bostr.7128s0437, Bostr.21554s0018, Bostr.10689s0129, Bostr.9638s0007, Bostr.2199s0018, Bostr.26675s0318, Bostr.12659s0078, Bostr.2570s0126, Bostr.19424s0109, Bostr.12659s0002, Bostr.25463s0134, Bostr.30275s0469, Bostr.29827s0207, Bostr.13671s0186, Bostr.7128s0508, Bostr.25993s0306, Bostr.9345s0043, Bostr.19046s0035,
Bostr.12659s0136, Bostr.0597s0014, Bostr.25993s0555, Bostr.0568s0370, Bostr.23794s0022, Bostr.21554s0014, Bostr.19046s0095, Bostr.11793s0103, Bostr.17584s0022, Bostr.19236s0001, Bostr.20505s0085, Bostr.7128s0557, Bostr.3877s0051, Bostr.25463s0043, Bostr.30275s0251, Bostr.13158s0019, Bostr.13129s0363, Bostr.7867s1378, Bostr.20129s0446, Bostr.7867s0555, Bostr.26833s0839, Bostr.19046s0096, Bostr.24399s0039, Bostr.2983s0150, Bostr.13129s0074,
Bostr.3148s0097, Bostr.7128s0413, Bostr.28794s0031, Bostr.13671s0258, Bostr.2392s0058, Bostr.25219s0552, Bostr.1040s0055, Bostr.19424s0466, Bostr.10273s0103, Bostr.12659s0006, Bostr.6251s0013, Bostr.20129s0389, Bostr.26833s0048, Bostr.25463s0175, Bostr.2570s0206, Bostr.7305s0023, Bostr.27895s0088, Bostr.29827s0245, Bostr.6864s0004, Bostr.0568s0061, Bostr.2902s0317, Bostr.24513s0037, Bostr.29223s0113, Bostr.13129s0107, Bostr.3148s0125,
Bostr.3148s0214, Bostr.13129s0135, Bostr.0899s0004, Bostr.13158s0027, Bostr.25219s0420, Bostr.11793s0068, Bostr.25463s0353, Bostr.6864s0018, Bostr.13671s0344, Bostr.7903s0015, Bostr.12659s0346, Bostr.28625s0255, Bostr.22252s0070, Bostr.26833s0324, Bostr.19424s0853, Bostr.3288s0052, Bostr.19424s0688, Bostr.30275s0481, Bostr.0556s0169, Bostr.2983s0142, Bostr.14547s0005, Bostr.26833s0637, Bostr.28625s0259, Bostr.14547s0023, Bostr.26681s0001,
Bostr.7867s0883, Bostr.25993s0225, Bostr.26675s0070, Bostr.0556s0592, Bostr.4485s0001, Bostr.0556s0380, Bostr.26833s0248, Bostr.0697s0082, Bostr.13129s0075, Bostr.3877s0002, Bostr.17584s0003, Bostr.10689s0076, Bostr.0556s0685, Bostr.26833s0109, Bostr.25219s0417, Bostr.7128s0131, Bostr.0597s0191, Bostr.6864s0015, Bostr.26675s0046, Bostr.2199s0032, Bostr.19424s0359, Bostr.13083s0056, Bostr.6773s0006, Bostr.20129s0334, Bostr.16335s0072,
Bostr.20910s0012, Bostr.28243s0067, Bostr.20505s0157, Bostr.2570s0115, Bostr.30275s0425, Bostr.24399s0077, Bostr.9345s0012, Bostr.0697s0021, Bostr.15774s0069, Bostr.7200s0117, Bostr.7903s0009, Bostr.7128s0691, Bostr.25570s0006, Bostr.7867s1028, Bostr.26675s0059, Bostr.24399s0050, Bostr.2570s0020, Bostr.29827s0180, Bostr.7128s0380, Bostr.20903s0198, Bostr.7867s1406, Bostr.7903s0026, Bostr.21554s0009, Bostr.2902s0356, Bostr.9638s0107,
Bostr.3359s0070, Bostr.0142s0003, Bostr.3288s0147, Bostr.6758s0034, Bostr.13404s0007, Bostr.2618s0043, Bostr.12659s0373, Bostr.2199s0047, Bostr.10064s0045, Bostr.7903s0085, Bostr.12659s0137, Bostr.7200s0071, Bostr.7200s0170, Bostr.7128s0338, Bostr.7867s0456, Bostr.15654s0045, Bostr.13671s0332, Bostr.26833s0394, Bostr.10040s0126, Bostr.29827s0239, Bostr.10689s0120, Bostr.10273s0152, Bostr.0568s0108, Bostr.19416s0004, Bostr.15697s0432,
Bostr.1460s0078, Bostr.11793s0072, Bostr.13158s0244, Bostr.25993s0392, Bostr.25993s0135, Bostr.3751s0020, Bostr.30057s0093, Bostr.26675s0058, Bostr.6864s0228, Bostr.29223s0104, Bostr.25219s0162, Bostr.0556s0197, Bostr.26833s0240, Bostr.7128s0395, Bostr.20129s0004, Bostr.12659s0182, Bostr.11793s0053, Bostr.25993s0382, Bostr.7128s0225, Bostr.0556s0726, Bostr.7200s0185, Bostr.7867s1452, Bostr.6251s0004, Bostr.0124s0066, Bostr.0124s0014,
Bostr.0568s0166, Bostr.0568s0477, Bostr.6864s0002, Bostr.0568s0478, Bostr.7867s1581, Bostr.0124s0062, Bostr.18351s0387, Bostr.19424s0104, Bostr.13175s0107, Bostr.9345s0038, Bostr.29827s0213, Bostr.2618s0044, Bostr.7128s0099, Bostr.10064s0006, Bostr.9638s0111, Bostr.2128s0081, Bostr.13208s0004, Bostr.23794s0749, Bostr.7365s0047, Bostr.26326s0036, Bostr.14419s0024, Bostr.0568s0015, Bostr.26675s0352, Bostr.19424s0335, Bostr.18351s0379,
Bostr.7867s0307, Bostr.25219s0383, Bostr.24976s0001, Bostr.30275s0428, Bostr.22539s0003, Bostr.27991s0078, Bostr.2590s0001, Bostr.10040s0165, Bostr.7867s0616, Bostr.25993s0237, Bostr.24513s0063, Bostr.10273s0072, Bostr.7128s0618, Bostr.14419s0020, Bostr.0568s0472, Bostr.12659s0093, Bostr.22157s0063, Bostr.19424s1097, Bostr.11488s0001, Bostr.7867s0030, Bostr.6251s0131, Bostr.12659s0073, Bostr.1460s0151, Bostr.19424s0141, Bostr.13671s0060,
Bostr.5224s0021, Bostr.30275s0321, Bostr.12659s0079, Bostr.19424s1103, Bostr.7200s0152, Bostr.1460s0021, Bostr.10040s0098, Bostr.19412s0001, Bostr.0124s0158, Bostr.27895s0168, Bostr.22252s0191, Bostr.18188s0001, Bostr.30275s0056, Bostr.10689s0098, Bostr.30275s0042, Bostr.2021s0014, Bostr.0568s0297, Bostr.15697s0063, Bostr.18351s0139, Bostr.7128s0394, Bostr.13671s0452, Bostr.21515s0001, Bostr.20129s0433, Bostr.11585s0001, Bostr.3148s0229,
Bostr.20505s0140, Bostr.3359s0179, Bostr.8169s0052, Bostr.0568s0277, Bostr.10273s0090, Bostr.25570s0005, Bostr.5325s0114, Bostr.19424s0306, Bostr.26959s0381, Bostr.26527s0091, Bostr.27991s0003, Bostr.8819s0101, Bostr.8819s0122, Bostr.26527s0246, Bostr.13671s0303, Bostr.26527s0058, Bostr.3359s0146, Bostr.26527s0441, Bostr.25993s0076, Bostr.0568s0182, Bostr.5325s0063, Bostr.13158s0225, Bostr.13158s0361, Bostr.23794s0036, Bostr.19412s0005,
Bostr.13129s0362, Bostr.13671s0376, Bostr.7128s0434, Bostr.17091s0001, Bostr.13839s0002, Bostr.13175s0108, Bostr.0556s0668, Bostr.12659s0152, Bostr.25463s0387, Bostr.26527s0060, Bostr.5325s0010, Bostr.23794s0024, Bostr.8819s0033, Bostr.23794s0499, Bostr.24399s0033, Bostr.25219s0074, Bostr.7128s0044, Bostr.6864s0005, Bostr.3359s0176, Bostr.10040s0298, Bostr.6251s0142, Bostr.15774s0126, Bostr.26833s0884, Bostr.7305s0022, Bostr.5763s0025,
Bostr.10273s0390, Bostr.25542s0230, Bostr.26527s0263, Bostr.26833s0904, Bostr.25494s0031, Bostr.15697s0023, Bostr.26527s0321, Bostr.2983s0016, Bostr.2618s0066, Bostr.12302s0150, Bostr.29044s0114, Bostr.13158s0078, Bostr.19424s1092, Bostr.7867s0680, Bostr.26326s0010, Bostr.13671s0304, Bostr.20055s0058, Bostr.18351s0245, Bostr.25993s0003, Bostr.7867s0652, Bostr.29223s0163, Bostr.0568s0063, Bostr.25463s0265, Bostr.2570s0241, Bostr.0568s0199,
Bostr.27991s0043, Bostr.6251s0120, Bostr.26675s0218, Bostr.6251s0052, Bostr.7128s0440, Bostr.23794s0688, Bostr.23794s0733, Bostr.15774s0198, Bostr.10040s0028, Bostr.27895s0151, Bostr.10273s0012, Bostr.7522s0001, Bostr.30275s0132, Bostr.5325s0146, Bostr.0568s0518, Bostr.11793s0119, Bostr.3359s0155, Bostr.20505s0029, Bostr.7903s0116, Bostr.25542s0210, Bostr.30275s0410, Bostr.20129s0037, Bostr.12302s0165, Bostr.26527s0131, Bostr.13129s0178,
Bostr.2570s0101, Bostr.18975s0001, Bostr.7128s0547, Bostr.25219s0125, Bostr.10479s0001, Bostr.18351s0017, Bostr.5763s0013, Bostr.26527s0185, Bostr.2902s0041, Bostr.13083s0039, Bostr.6864s0144, Bostr.0124s0089, Bostr.2570s0121, Bostr.7867s1086, Bostr.2128s0069, Bostr.20055s0001, Bostr.13129s0019, Bostr.7867s0204, Bostr.13129s0257, Bostr.27895s0152, Bostr.7867s0729, Bostr.18473s0322, Bostr.7128s0193, Bostr.29827s0034, Bostr.25993s0006,
Bostr.10273s0175, Bostr.2021s0108, Bostr.20129s0415, Bostr.0568s0559, Bostr.13671s0166, Bostr.2902s0223, Bostr.19424s1098, Bostr.1460s0049, Bostr.10040s0001, Bostr.27991s0028, Bostr.0556s0431, Bostr.15697s0312, Bostr.0597s0015, Bostr.17053s0001, Bostr.1460s0157, Bostr.26959s0403, Bostr.7867s1394, Bostr.19424s0045, Bostr.7128s0345, Bostr.1774s0010, Bostr.12302s0031, Bostr.17056s0001, Bostr.26833s0108, Bostr.15774s0303, Bostr.15654s0066,
Bostr.22252s0173, Bostr.13129s0320, Bostr.25219s0262, Bostr.13129s0061, Bostr.19272s0002, Bostr.25219s0109, Bostr.15697s0293, Bostr.24513s0202, Bostr.27991s0012, Bostr.29827s0054, Bostr.2021s0057, Bostr.6864s0148, Bostr.18473s0138, Bostr.6758s0038, Bostr.25993s0411, Bostr.15774s0232, Bostr.25219s0118, Bostr.18473s0332, Bostr.14547s0006, Bostr.7867s0818, Bostr.1774s0017, Bostr.26675s0239, Bostr.14477s0001, Bostr.22252s0164, Bostr.10040s0249,
Bostr.30275s0301, Bostr.10064s0001, Bostr.0556s0390, Bostr.7128s0551, Bostr.26675s0065, Bostr.12659s0273, Bostr.10199s0011, Bostr.21132s0007, Bostr.28243s0014, Bostr.25219s0433, Bostr.0568s0221, Bostr.19424s0424, Bostr.7200s0029, Bostr.13129s0208, Bostr.25463s0354, Bostr.13129s0336, Bostr.19424s0932, Bostr.29514s0018, Bostr.20129s0508, Bostr.9638s0090, Bostr.15774s0002, Bostr.3148s0198, Bostr.7867s0786, Bostr.12659s0359, Bostr.2570s0227,
Bostr.16836s0001, Bostr.18351s0257, Bostr.7867s0966, Bostr.23794s0078, Bostr.30275s0174, Bostr.3148s0139, Bostr.26675s0141, Bostr.27991s0161, Bostr.2570s0069, Bostr.7867s1093, Bostr.3359s0180, Bostr.10199s0159, Bostr.7128s0590, Bostr.10273s0368, Bostr.26326s0021, Bostr.3359s0127, Bostr.0568s0073, Bostr.22157s0117, Bostr.26959s0248, Bostr.20505s0146, Bostr.17775s0005, Bostr.19424s0795, Bostr.0556s0414, Bostr.28625s0292, Bostr.27895s0147,
Bostr.26833s0951, Bostr.22252s0077, Bostr.4825s0016, Bostr.22252s0218, Bostr.26959s0382, Bostr.27299s0001, Bostr.18351s0386, Bostr.1774s0007, Bostr.18351s0391, Bostr.12659s0352, Bostr.29505s0031, Bostr.24513s0211, Bostr.26833s0679, Bostr.28830s0002, Bostr.7867s0511, Bostr.7867s0449, Bostr.26833s0231, Bostr.0556s0718, Bostr.13083s0021, Bostr.9928s0006, Bostr.0597s0146, Bostr.26675s0124, Bostr.5022s0024, Bostr.26326s0069, Bostr.12302s0164,
Bostr.28625s0149, Bostr.0568s0458, Bostr.19424s0273, Bostr.13129s0136, Bostr.7128s0187, Bostr.27991s0196, Bostr.7867s1029, Bostr.12302s0036, Bostr.27895s0169, Bostr.18308s0001, Bostr.15774s0052, Bostr.13129s0356, Bostr.2021s0066, Bostr.7128s0694, Bostr.10689s0073, Bostr.23794s0758, Bostr.23794s0538, Bostr.11793s0031, Bostr.17775s0010, Bostr.8819s0114, Bostr.10199s0110, Bostr.6864s0008, Bostr.24399s0038, Bostr.13158s0245, Bostr.7128s0062,
Bostr.7200s0062, Bostr.26833s0677, Bostr.29827s0215, Bostr.10273s0424, Bostr.27895s0118, Bostr.25463s0099, Bostr.10273s0171, Bostr.29027s0002, Bostr.29223s0164, Bostr.13158s0226, Bostr.26833s0289, Bostr.5763s0054, Bostr.2902s0261, Bostr.7200s0011, Bostr.3148s0138, Bostr.6192s0004, Bostr.5022s0034, Bostr.10040s0308, Bostr.9017s0025, Bostr.22252s0281, Bostr.27991s0039, Bostr.25463s0032, Bostr.3288s0175, Bostr.29827s0253, Bostr.23794s0577,
Bostr.20505s0175, Bostr.3148s0225, Bostr.13158s0331, Bostr.25219s0056, Bostr.30057s0097, Bostr.19424s0685, Bostr.9638s0084, Bostr.2128s0154, Bostr.18351s0055, Bostr.27991s0131, Bostr.10273s0225, Bostr.3640s0170, Bostr.10689s0134, Bostr.18351s0155, Bostr.7128s0137, Bostr.10273s0138, Bostr.30057s0082, Bostr.25993s0136, Bostr.24399s0073, Bostr.27991s0091, Bostr.19424s0223, Bostr.13671s0352, Bostr.7867s0628, Bostr.24513s0145, Bostr.23794s0868,
Bostr.10089s0006, Bostr.0556s0787, Bostr.23794s0623, Bostr.7200s0057, Bostr.15654s0062, Bostr.29514s0020, Bostr.20129s0212, Bostr.29344s0002, Bostr.13671s0387, Bostr.15654s0096, Bostr.23496s0001, Bostr.13129s0137, Bostr.13208s0034, Bostr.26833s0753, Bostr.26675s0249, Bostr.13671s0327, Bostr.19046s0060, Bostr.26833s0407, Bostr.2128s0174, Bostr.7867s0147, Bostr.10180s0005, Bostr.23794s0555, Bostr.0556s0606, Bostr.26833s0902, Bostr.24399s0026,
Bostr.26527s0424, Bostr.29827s0038, Bostr.7867s1597, Bostr.24399s0061, Bostr.25993s0277, Bostr.7867s0844, Bostr.0124s0013, Bostr.28508s0001, Bostr.30275s0262, Bostr.21554s0013, Bostr.7867s0981, Bostr.25993s0556, Bostr.18606s0001, Bostr.13671s0246, Bostr.29268s0006, Bostr.3148s0048, Bostr.4825s0002, Bostr.26833s0364, Bostr.20129s0066, Bostr.25463s0375, Bostr.26527s0434, Bostr.5763s0053, Bostr.6251s0051, Bostr.6758s0063, Bostr.20129s0337,
Bostr.1460s0171, Bostr.19424s0224, Bostr.23997s0026, Bostr.7200s0192, Bostr.25463s0302, Bostr.0597s0177, Bostr.10273s0202, Bostr.13129s0050, Bostr.7867s1576, Bostr.7867s1524, Bostr.15774s0163, Bostr.19424s1138, Bostr.26833s0257, Bostr.19424s0127, Bostr.18473s0206, Bostr.26527s0429, Bostr.18351s0153, Bostr.29514s0049, Bostr.19424s0413, Bostr.7200s0012, Bostr.27991s0163, Bostr.13671s0305, Bostr.28625s0119, Bostr.2570s0067, Bostr.29223s0025,
Bostr.15697s0382, Bostr.0568s0356, Bostr.15697s0443, Bostr.10689s0027, Bostr.10273s0205, Bostr.2570s0015, Bostr.25463s0030, Bostr.2128s0167, Bostr.7200s0002, Bostr.26326s0048, Bostr.24513s0126, Bostr.14018s0001, Bostr.7200s0033, Bostr.23794s0009, Bostr.7867s0529, Bostr.1040s0076, Bostr.26527s0296, Bostr.18351s0342, Bostr.10273s0467, Bostr.0124s0110, Bostr.6864s0052, Bostr.19424s0386, Bostr.3288s0138, Bostr.10064s0002, Bostr.7903s0096,
Bostr.7305s0001, Bostr.30275s0098, Bostr.26675s0122, Bostr.0597s0126, Bostr.29827s0151, Bostr.26833s0800, Bostr.0556s0013, Bostr.7128s0337, Bostr.26959s0412, Bostr.13158s0155, Bostr.2570s0013, Bostr.26833s0820, Bostr.7867s1293, Bostr.5325s0047, Bostr.7128s0522, Bostr.17775s0029, Bostr.7867s0712, Bostr.13083s0005, Bostr.25993s0578, Bostr.27895s0057, Bostr.6864s0010, Bostr.29827s0014, Bostr.29044s0102, Bostr.20505s0088, Bostr.6251s0158,
Bostr.0568s0372, Bostr.5022s0136, Bostr.27991s0146, Bostr.19424s0954, Bostr.25542s0145, Bostr.10273s0284, Bostr.26833s0217, Bostr.20055s0065, Bostr.12659s0021, Bostr.3288s0053, Bostr.0556s0252, Bostr.13129s0338, Bostr.2902s0188, Bostr.7867s1373, Bostr.6773s0007, Bostr.0556s0154, Bostr.11793s0091, Bostr.26527s0038, Bostr.21356s0001, Bostr.12302s0112, Bostr.26833s0232, Bostr.7867s0337, Bostr.20129s0290, Bostr.13158s0127, Bostr.26833s0511,
Bostr.26675s0041, Bostr.10273s0458, Bostr.1478s0001, Bostr.5763s0080, Bostr.26833s0570, Bostr.7128s0111, Bostr.8169s0018, Bostr.13129s0342, Bostr.23794s0671, Bostr.28625s0293, Bostr.13083s0068, Bostr.9638s0034, Bostr.28625s0198, Bostr.25219s0110, Bostr.13158s0224, Bostr.7903s0100, Bostr.22157s0057, Bostr.30275s0077, Bostr.26527s0191, Bostr.7903s0005, Bostr.20129s0455, Bostr.7867s1294, Bostr.7903s0097, Bostr.19427s0016, Bostr.29044s0020,
Bostr.12302s0090, Bostr.6864s0158, Bostr.0697s0140, Bostr.7128s0641, Bostr.3279s0017, Bostr.30275s0460, Bostr.12302s0145, Bostr.15697s0266, Bostr.27991s0217, Bostr.13158s0126, Bostr.26833s0166, Bostr.12659s0129, Bostr.20968s0003, Bostr.30275s0322, Bostr.28243s0068, Bostr.29344s0009, Bostr.7867s1150, Bostr.29044s0053, Bostr.19424s0342, Bostr.10040s0003, Bostr.6251s0155, Bostr.11774s0005, Bostr.11568s0031, Bostr.15774s0239, Bostr.26675s0273,
Bostr.2570s0207, Bostr.23794s0016, Bostr.14419s0070, Bostr.22157s0062, Bostr.2128s0068, Bostr.25463s0076, Bostr.26527s0260, Bostr.12659s0020, Bostr.25542s0121, Bostr.29514s0015, Bostr.24513s0148, Bostr.10273s0137, Bostr.21132s0015, Bostr.9017s0018, Bostr.26675s0328, Bostr.13208s0032, Bostr.26527s0442, Bostr.20903s0115, Bostr.26833s0763, Bostr.22157s0109, Bostr.20505s0039, Bostr.25371s0001, Bostr.19424s0139

Regulon: Bostr.12659s0041 targets
